# Pentose phosphate pathway - Psychroserpens sp. NJDZ02
KEGG pathway psyn00030
Organism: Psychroserpens sp. NJDZ02 (Prokaryotes > Bacteria > Bacteroidota > Psychroserpens)
Genes are placed on KEGG's reference pathway by orthology. The organism may not use every step.
Class: Metabolism > Carbohydrate metabolism

Pentose phosphate pathway, non-oxidative phase, fructose-6P => ribose-5P (module M00007, complete in this genome):
1. D-Fructose 6-phosphate + D-Glyceraldehyde 3-phosphate <=> D-Erythrose 4-phosphate + D-Xylulose 5-phosphate (R01067, EC 2.2.1.1). Catalysed by transketolase: E9099_00660, E9099_00665.
2. D-Erythrose 4-phosphate + D-Fructose 6-phosphate <=> Sedoheptulose 7-phosphate + D-Glyceraldehyde 3-phosphate. Sedoheptulose 7-phosphate + D-Glyceraldehyde 3-phosphate <=> D-Erythrose 4-phosphate + D-Fructose 6-phosphate (R08575, EC 2.2.1.2). Catalysed by transaldolase: fsa (E9099_18650).
3. Sedoheptulose 7-phosphate + D-Glyceraldehyde 3-phosphate <=> D-Ribose 5-phosphate + D-Xylulose 5-phosphate (R01641, EC 2.2.1.1). Catalysed by transketolase: E9099_00660, E9099_00665.
4. D-Xylulose 5-phosphate <=> D-Ribulose 5-phosphate. D-Ribulose 5-phosphate <=> D-Xylulose 5-phosphate (R01529, EC 5.1.3.1). Catalysed by ribulose-phosphate 3-epimerase: E9099_04180.
5. D-Ribulose 5-phosphate <=> D-Ribose 5-phosphate. D-Ribose 5-phosphate <=> D-Ribulose 5-phosphate (R01056, EC 5.3.1.6). Catalysed by ribose 5-phosphate isomerase B: rpiB (E9099_07130).

Pentose phosphate pathway (Pentose phosphate cycle) (module M00004, partly present):
1. beta-D-Glucose 6-phosphate => D-Glucono-1,5-lactone 6-phosphate. Reaction R02736 or R10907. No gene is listed for this step.
2. D-Glucono-1,5-lactone 6-phosphate => 6-Phospho-D-gluconate. Reaction R02035. No gene is listed for this step.
3. 6-Phospho-D-gluconate => D-Ribulose 5-phosphate. 6-Phospho-D-gluconate + NADP+ <=> D-Ribulose 5-phosphate + CO2 + NADPH + H+ (R01528, EC 1.1.1.44). Catalysed by 6-phosphogluconate dehydrogenase: gndA (E9099_09515). Alternatively: 6-Phospho-D-gluconate + NAD+ <=> D-Ribulose 5-phosphate + CO2 + NADH + H+ (R10221, EC 1.1.1.343). Catalysed by 6-phosphogluconate dehydrogenase: gndA.
4. D-Ribulose 5-phosphate <=> D-Xylulose 5-phosphate. Reaction R01529 (E9099_04180), as in step 4 of module M00007.
5. From the product of step 3: D-Ribulose 5-phosphate <=> D-Ribose 5-phosphate. Reaction R01056 (rpiB), as in step 5 of module M00007.
6. D-Ribose 5-phosphate + D-Xylulose 5-phosphate <=> Sedoheptulose 7-phosphate + D-Glyceraldehyde 3-phosphate. Reaction R01641 (E9099_00660, E9099_00665), as in step 3 of module M00007.
7. Sedoheptulose 7-phosphate + D-Glyceraldehyde 3-phosphate <=> D-Erythrose 4-phosphate + D-Fructose 6-phosphate. Reaction R08575 (fsa), as in step 2 of module M00007.
8. D-Erythrose 4-phosphate + D-Xylulose 5-phosphate <=> D-Fructose 6-phosphate + D-Glyceraldehyde 3-phosphate. Reaction R01067 (E9099_00660, E9099_00665), as in step 1 of module M00007.
9. D-Fructose 6-phosphate <=> alpha-D-Glucose 6-phosphate. alpha-D-Glucose 6-phosphate <=> D-Fructose 6-phosphate (R13199, EC 5.3.1.9). Catalysed by glucose-6-phosphate isomerase: E9099_08405.
10. alpha-D-Glucose 6-phosphate <=> beta-D-Glucose 6-phosphate (R02739, EC 5.3.1.9). Catalysed by glucose-6-phosphate isomerase: E9099_08405.

Formaldehyde assimilation, ribulose monophosphate pathway (module M00345, partly present):
1. D-Ribulose 5-phosphate + Formaldehyde <=> D-arabino-Hex-3-ulose 6-phosphate. Reaction R05338. No gene is listed for this step.
2. D-arabino-Hex-3-ulose 6-phosphate <=> D-Fructose 6-phosphate. Reaction R05339. No gene is listed for this step.
3. D-Fructose 6-phosphate => D-Fructose 1,6-bisphosphate. ATP + D-Fructose 6-phosphate <=> ADP + D-Fructose 1,6-bisphosphate (R00756, EC 2.7.1.11). Catalysed by 6-phosphofructokinase 1: pfkA (E9099_17295).
4. D-Fructose 1,6-bisphosphate <=> D-Glyceraldehyde 3-phosphate. D-Fructose 1,6-bisphosphate <=> Glycerone phosphate + D-Glyceraldehyde 3-phosphate (R01068, EC 4.1.2.13). Catalysed by fructose-bisphosphate aldolase, class II: fbaA (E9099_04080).

Further reactions:
- 2-Dehydro-3-deoxy-6-phospho-D-gluconate <=> D-Glyceraldehyde 3-phosphate + Pyruvate (R05605, EC 4.1.2.14). Catalysed by 2-dehydro-3-deoxyphosphogluconate aldolase / (4S)-4-hydroxy-2-oxoglutarate aldolase: E9099_09570.
- D-Ribose 5-phosphate <=> 5-Phospho-alpha-D-ribose 1-diphosphate. ATP + D-Ribose 5-phosphate <=> AMP + 5-Phospho-alpha-D-ribose 1-diphosphate (R01049, EC 2.7.6.1). Catalysed by ribose-phosphate pyrophosphokinase: E9099_04665, E9099_05145.
- 2-Dehydro-3-deoxy-D-gluconate => 2-Dehydro-3-deoxy-6-phospho-D-gluconate. ATP + 2-Dehydro-3-deoxy-D-gluconate <=> ADP + 2-Dehydro-3-deoxy-6-phospho-D-gluconate (R01541, EC 2.7.1.45). Catalysed by 2-dehydro-3-deoxygluconokinase: E9099_09565.
- D-Glyceraldehyde 3-phosphate => 3-Phospho-D-glycerate. D-Glyceraldehyde 3-phosphate + NADP+ + H2O <=> 3-Phospho-D-glycerate + NADPH + H+ (R01058, EC 1.2.1.9). Catalysed by glyceraldehyde-3-phosphate dehydrogenase (NADP+): E9099_07310.
- D-Fructose 1,6-bisphosphate => D-Fructose 6-phosphate. D-Fructose 1,6-bisphosphate + H2O <=> D-Fructose 6-phosphate + Orthophosphate (R00762, EC 3.1.3.11). Catalysed by fructose-1,6-bisphosphatase I: E9099_05255.
- alpha-D-Glucose 6-phosphate <=> beta-D-Fructose 6-phosphate (R02740, EC 5.3.1.9). Catalysed by glucose-6-phosphate isomerase: E9099_08405.
- alpha-D-Ribose 1-phosphate <=> D-Ribose 5-phosphate (R01057, EC 5.4.2.2). Catalysed by phosphoglucomutase: E9099_12635.
- 2-Deoxy-D-ribose 5-phosphate <=> D-Glyceraldehyde 3-phosphate. 2-Deoxy-D-ribose 5-phosphate <=> D-Glyceraldehyde 3-phosphate + Acetaldehyde (R01066, EC 4.1.2.4). Catalysed by deoxyribose-phosphate aldolase: deoC (E9099_18750).

Modules complete in this genome:
- PRPP biosynthesis, ribose-5P => PRPP (M00005)
- Pentose phosphate pathway, non-oxidative phase, fructose-6P => ribose-5P (M00007)
